Membrane Metabolism in Jeotgalibacillus campisalis SF 57
Subsystem of EMBL GEMs Jeotgalibacillus campisalis SF 57, a genome-scale metabolic model of Jeotgalibacillus campisalis SF 57. It holds 9 reactions and 2 genes.
The model file names no subsystems; reactions are grouped by the subsystem or pathway that their identifiers have in BiGG, VMH, KEGG or MetaCyc, so a group may be only a fragment of its pathway.

1. FASm220
   3 H+ + (S)-Methylmalonyl-CoA + 2 NADPH + Arachidic acid → CO2 + CoA + H2O + 2 NADP+ + Methyl behenic acid  (cytosol)
   Genes: WP_041055459.1

2. FASm240
   3 H+ + (S)-Methylmalonyl-CoA + 2 NADPH + Methyl behenic acid → CO2 + CoA + H2O + 2 NADP+ + Dimethyl lignoceric acid  (cytosol)
   Genes: WP_041055459.1

3. FASm260
   3 H+ + (S)-Methylmalonyl-CoA + 2 NADPH + Dimethyl lignoceric acid → CO2 + CoA + H2O + 2 NADP+ + Tri-methyl hexacosanoate  (cytosol)
   Genes: WP_041055459.1

4. FASm280
   3 H+ + (S)-Methylmalonyl-CoA + 2 NADPH + Tri-methyl hexacosanoate → CO2 + CoA + H2O + 2 NADP+ + Tetra-methyl octacosanoate  (cytosol)
   Genes: WP_041055459.1

5. PDIMAS
   2 H+ + 2 Tetra-methyl octacosanoate + Phthiocerol A → 2 H2O + Phthiocerol dimycocerosate A (Mtb)  (cytosol)

6. PREPTHS
   14 H+ + 2 Malonyl-CoA + 2 (S)-Methylmalonyl-CoA + 10 NADPH + Eicosanoyl-ACP (n-C20:0) → 2 CO2 + 4 CoA + 5 H2O + 10 NADP+ + Phthiocerol precursor bound ACP  (cytosol)

7. PREPHACPH
   H2O + Phthiocerol precursor bound ACP → Acyl carrier protein + H+ + Phthiocerol precursor  (cytosol)
   Genes: WP_084215491.1

8. PHTHDLS
   H+ + Phthiocerol precursor → CO2 + Phthiodolone  (cytosol)

9. PHTHS
   S-Adenosyl-L-methionine + NADPH + Phthiodolone → S-Adenosyl-L-homocysteine + NADP+ + Phthiocerol A  (cytosol)

Genes: WP_041055459.1, WP_084215491.1